Dimethylallyl diphosphate biosynthesis in Amazona aestiva

Class: Isoprenoid biosynthesis. Proteins placed by automatic annotation (unreviewed entries).

Sub-pathway: dimethylallyl diphosphate from isopentenyl diphosphate
Step 1 of 1: isopentenyl-diphosphate Delta-isomerase (EC 5.3.3.2). Genes: AAES_141031 (A0A0Q3LZP2)
  isopentenyl diphosphate = dimethylallyl diphosphate [RHEA:23284]
